L-proline biosynthesis in Chryseobacterium potabilaquae

Class: Amino-acid biosynthesis. Proteins placed by automatic annotation (unreviewed entries).

Sub-pathway: L-proline from L-glutamate 5-semialdehyde
Step 1 of 1: pyrroline-5-carboxylate reductase (EC 1.5.1.2). Genes: proC (CHRY9293_01231, A0A6N4X2C0)
  L-proline + NADP(+) = (S)-1-pyrroline-5-carboxylate + NADPH + 2 H(+) [RHEA:14109]
  L-proline + NAD(+) = (S)-1-pyrroline-5-carboxylate + NADH + 2 H(+) [RHEA:14105]

Not placed at a step:
Other members. Genes: rocD (CHRY9293_01061, A0A6N4X8Y0)
